# Quorum sensing - Shewanella halotolerans
KEGG pathway shao02024
Organism: Shewanella halotolerans (Prokaryotes > Bacteria > other Gammaproteobacteria > Shewanella)
Derived from the reference map by orthology, which does not show that the pathway is active here.
Only part of this genome's gene assignments is listed here.
Class: Cellular Processes > Cellular community - prokaryotes

Quorum sensing (QS) is a regulatory system that allows bacteria to share information about cell density and adjust gene expression accordingly. All QS bacteria produce and release chemical signal molecules called autoinducers (AIs) that increase in concentration as a function of cell density. The most commonly studied AIs belong to one of the following three categories: acylated homoserine lactones, also referred to as AI-1, used by Gram-negative bacteria; peptide signals, used by Gram-positive bacteria; and AI-2, used by both Gram-negative and Gram-positive bacteria. QS can be divided into at least 4 steps: production of AIs by the bacterial cell; release of AIs, either actively or passively, into the surrounding environment; recognition of AIs by specific receptors; and leading to changes in gene regulation once they exceed a threshold concentration. The processes controlled by QS include virulence, competence, conjugation, antibiotic production, motility, sporulation, and biofilm formation.

## Interactions and regulation (reference wiring, genes placed by orthology)
- luxS is linked to R-THMF (relation type not given).

## Genes
- ribA (K0H81_07415): GTP cyclohydrolase II [K01497; EC 3.5.4.25]
- K0H81_12115: 3-deoxy-7-phosphoheptulonate synthase [K01626; EC 2.5.1.54]
- K0H81_14780: 3-deoxy-7-phosphoheptulonate synthase [K01626; EC 2.5.1.54]
- aroG (K0H81_15815): 3-deoxy-7-phosphoheptulonate synthase AroG [K01626; EC 2.5.1.54]
- K0H81_08410: anthranilate synthase component 1 [K01657; EC 4.1.3.27]
- K0H81_08405: aminodeoxychorismate/anthranilate synthase component II [K01658; EC 4.1.3.27]
- K0H81_04155: AMP-binding protein [K01897; EC 6.2.1.3]
- K0H81_05305: AMP-binding protein [K01897; EC 6.2.1.3]
- K0H81_06575: long-chain fatty acid--CoA ligase [K01897; EC 6.2.1.3]
- fadD (K0H81_08715): long-chain-fatty-acid--CoA ligase FadD [K01897; EC 6.2.1.3]
- K0H81_19835: long-chain fatty acid--CoA ligase [K01897; EC 6.2.1.3]
- K0H81_06585: branched-chain amino acid ABC transporter permease [K01998]
- secA (K0H81_17970): preprotein translocase subunit SecA [K03070; EC 7.4.2.8]
- secB (K0H81_19975): preprotein translocase subunit SecB [K03071]
- secE (K0H81_00760): preprotein translocase subunit SecE [K03073]
- secG (K0H81_05475): preprotein translocase subunit SecG [K03075]
- secY (K0H81_00925): preprotein translocase subunit SecY [K03076]
- ffh (K0H81_14805): signal recognition particle protein [K03106; EC 3.6.5.4]
- ftsY (K0H81_18970): fused signal recognition particle receptor [K03110]
- yajC (K0H81_08005): preprotein translocase subunit YajC [K03210]
- yidC (K0H81_20190): YidC/Oxa1 family membrane protein insertase [K03217]
- hfq (K0H81_02955): host factor-I protein [K03666]
- luxS (K0H81_05225): S-ribosylhomocysteine lyase [K07173; EC 4.4.1.21]
- K0H81_08230: DMT family transporter [K09936]
- K0H81_12845: sigma-54 dependent transcriptional regulator [K10912]
- crp (K0H81_03050): cAMP-activated global transcriptional regulator CRP [K10914]
- ribD (K0H81_14120): bifunctional diaminohydroxyphosphoribosylaminopyrimidine deaminase/5-amino-6-(5-phosphoribosylamino)uracil reductase RibD [K11752; EC 3.5.4.26, 1.1.1.193]
